Phosphate and sulfur in Novosphingobium barchaimii LL02
Subsystem of EMBL GEMs Novosphingobium barchaimii LL02, a genome-scale metabolic model of Novosphingobium barchaimii LL02. It holds 3 reactions and 1 gene.
The model file names no subsystems; reactions are grouped by the subsystem or pathway that their identifiers have in BiGG, VMH, KEGG or MetaCyc, so a group may be only a fragment of its pathway.

1. FmnRD dependent monooxygenase  methanesulfonate
   Methanesulfonate + O2 + Flavin mononucleotide reduced => Formaldehyde + FMN + H+ + H2O + Sulfite  (cytosol)
   Genes: WP_059150921.1

2. FMN dependent monooxygenase  hexanesulfonate
   O2 + Flavin mononucleotide reduced + Hexanesulfonate => FMN + H+ + H2O + Sulfite + Hexanal  (cytosol)
   Genes: WP_059150921.1

3. FMN dependent monooxygenase  taurine
   O2 + Taurine + Flavin mononucleotide reduced => FMN + H+ + H2O + Sulfite + Aminoacetaldehyde  (cytosol)
   Genes: WP_059150921.1